A KEGG organism pathway
Organism: Mycetomoellerius zeteki (Eukaryotes > Animals > Insects > Hymenoptera)
Projected from a reference pathway through KEGG orthologs, so not all of it need apply to this organism.
Only part of this genome's gene assignments is listed here.

Reaction sequence 1
1) Uracil <=> 5,6-Dihydrouracil. 5,6-Dihydrouracil + NADP+ <=> Uracil + NADPH + H+ (R00978, EC 1.3.1.2). Catalysed by dihydropyrimidine dehydrogenase (NADP+): su(r) (108730366).
2) 5,6-Dihydrouracil <=> 3-Ureidopropionate. 5,6-Dihydrouracil + H2O <=> 3-Ureidopropionate (R02269, EC 3.5.2.2). Catalysed by dihydropyrimidinase: CRMP (108722833).
3) 3-Ureidopropionate => beta-Alanine. 3-Ureidopropionate + H2O <=> beta-Alanine + CO2 + Ammonia (R00905, EC 3.5.1.6). Catalysed by beta-ureidopropionase: pyd3 (108720586).
4) New starting compound: Thymine <=> (R)-5,6-Dihydrothymine. (R)-5,6-Dihydrothymine + NADP+ <=> Thymine + NADPH + H+ (R01415, EC 1.3.1.2). Catalysed by dihydropyrimidine dehydrogenase (NADP+): su(r).
5) (R)-5,6-Dihydrothymine <=> (R)-3-Ureidoisobutyrate. (R)-5,6-Dihydrothymine + H2O <=> (R)-3-Ureidoisobutyrate (R03055, EC 3.5.2.2). Catalysed by dihydropyrimidinase: CRMP.
6) (R)-3-Ureidoisobutyrate => (R)-3-Amino-2-methylpropanoate. (R)-3-Ureidoisobutyrate + H2O <=> (R)-3-Amino-2-methylpropanoate + CO2 + Ammonia (R04666, EC 3.5.1.6). Catalysed by beta-ureidopropionase: pyd3.

Reaction sequence 2
1) UMP <=> UDP. ATP + UMP <=> ADP + UDP (R00158, EC 2.7.4.14). Catalysed by UMP-CMP kinase: Dak1 (108730223).
2) UDP <=> UTP. ATP + UDP <=> ADP + UTP (R00156, EC 2.7.4.6). Catalysed by nucleoside-diphosphate kinase: nmdyn-D7 (108720243), awd (108730034), 108731373.
3) UTP => CTP. ATP + UTP + Ammonia <=> ADP + Orthophosphate + CTP (R00571, EC 6.3.4.2). Catalysed by CTP synthase: Ctps (108728183). Alternatively: ATP + UTP + L-Glutamine + H2O <=> ADP + Orthophosphate + CTP + L-Glutamate (R00573, EC 6.3.4.2). Catalysed by CTP synthase: Ctps.
4) CTP <=> CDP. ATP + CDP <=> ADP + CTP (R00570, EC 2.7.4.6). Catalysed by nucleoside-diphosphate kinase: nmdyn-D7, awd, 108731373.

Reaction sequence 3
1) L-Glutamine => Carbamoyl phosphate. 2 ATP + L-Glutamine + HCO3- + H2O <=> 2 ADP + Orthophosphate + L-Glutamate + Carbamoyl phosphate (R00575, EC 6.3.5.5). Catalysed by carbamoyl-phosphate synthase / aspartate carbamoyltransferase / dihydroorotase: rudimentary (108723056).
2) Carbamoyl phosphate => N-Carbamoyl-L-aspartate. Carbamoyl phosphate + L-Aspartate <=> Orthophosphate + N-Carbamoyl-L-aspartate (R01397, EC 2.1.3.2). Catalysed by carbamoyl-phosphate synthase / aspartate carbamoyltransferase / dihydroorotase: rudimentary.
3) N-Carbamoyl-L-aspartate <=> (S)-Dihydroorotate. (S)-Dihydroorotate + H2O <=> N-Carbamoyl-L-aspartate (R01993, EC 3.5.2.3). Catalysed by carbamoyl-phosphate synthase / aspartate carbamoyltransferase / dihydroorotase: rudimentary.
4) (S)-Dihydroorotate <=> Orotate. (S)-Dihydroorotate + Quinone <=> Orotate + Hydroquinone (R01868, EC 1.3.5.2). Catalysed by dihydroorotate dehydrogenase: Dhod (108730081).
5) Orotate + 5-Phospho-alpha-D-ribose 1-diphosphate <=> Orotidine 5'-phosphate. Orotidine 5'-phosphate + Diphosphate <=> Orotate + 5-Phospho-alpha-D-ribose 1-diphosphate (R01870, EC 2.4.2.10). Catalysed by uridine monophosphate synthetase: r-l (108731964).
6) Orotidine 5'-phosphate => UMP. Orotidine 5'-phosphate <=> UMP + CO2 (R00965, EC 4.1.1.23). Catalysed by uridine monophosphate synthetase: r-l.

Reaction sequence 4 (genes listed for only part of it)
1) UDP => dUDP. dUDP + Thioredoxin disulfide + H2O <=> Thioredoxin + UDP (R02018, EC 1.17.4.1). Catalysed by ribonucleoside-diphosphate reductase subunit M2: RnrS (108722328).
2) dUDP <=> dUTP. ATP + dUDP <=> ADP + dUTP (R02331, EC 2.7.4.6). Catalysed by nucleoside-diphosphate kinase: nmdyn-D7, awd, 108731373.
3) dUTP => dUMP. Reaction R02100.
4) dUMP => dTMP. dUMP + 5,10-Methylenetetrahydrofolate <=> Dihydrofolate + dTMP (R02101, EC 2.1.1.45). Catalysed by thymidylate synthase: Ts (108721256).
5) dTMP => dTDP. ATP + dTMP <=> ADP + dTDP (R02094, EC 2.7.4.9). Catalysed by dTMP kinase: 108731991.
6) dTDP <=> dTTP. ATP + dTDP <=> ADP + dTTP (R02093, EC 2.7.4.6). Catalysed by nucleoside-diphosphate kinase: nmdyn-D7, awd, 108731373.

Reaction sequence 5
1) ADP => dADP. dADP + Thioredoxin disulfide + H2O <=> Thioredoxin + ADP (R02017, EC 1.17.4.1). Catalysed by ribonucleoside-diphosphate reductase subunit M2: RnrS.
2) dADP => dATP. ATP + dADP <=> ADP + dATP (R01137, EC 2.7.4.6). Catalysed by nucleoside-diphosphate kinase: nmdyn-D7, awd, 108731373.
3) New starting compound: GDP => dGDP. dGDP + Thioredoxin disulfide + H2O <=> GDP + Thioredoxin (R02019, EC 1.17.4.1). Catalysed by ribonucleoside-diphosphate reductase subunit M2: RnrS.
4) dGDP => dGTP. ATP + dGDP <=> ADP + dGTP (R01857, EC 2.7.4.6). Catalysed by nucleoside-diphosphate kinase: nmdyn-D7, awd, 108731373.
5) New starting compound: CDP => dCDP. dCDP + Thioredoxin disulfide + H2O <=> Thioredoxin + CDP (R02024, EC 1.17.4.1). Catalysed by ribonucleoside-diphosphate reductase subunit M2: RnrS.
6) dCDP <=> dCTP. ATP + dCDP <=> ADP + dCTP (R02326, EC 2.7.4.6). Catalysed by nucleoside-diphosphate kinase: nmdyn-D7, awd, 108731373.
7) New starting compound: UDP => dUDP. Reaction R02018 (RnrS), as in step 1 of reaction sequence 4.
8) dUDP <=> dUTP. Reaction R02331 (nmdyn-D7, awd, 108731373), as in step 2 of reaction sequence 4.

Further reactions
UMP => Uridine. UMP + H2O <=> Uridine + Orthophosphate (R00963, EC 3.1.3.5). Catalysed by 5'-nucleotidase: Nt5b (108726452); 5'-nucleotidase: 108722460.
Uridine => UMP. ATP + Uridine <=> ADP + UMP (R00964, EC 2.7.1.48). Catalysed by uridine kinase: 108723773, Uck (108723950).
Uracil <=> Pseudouridine 5'-phosphate. Uracil + D-Ribose 5-phosphate <=> Pseudouridine 5'-phosphate + H2O (R01055, EC 4.2.1.70). Catalysed by pseudouridylate synthase / pseudouridine kinase: 108720927.
Uridine => UMP. UTP + Uridine <=> UDP + UMP (R00967). Catalysed by uridine kinase: 108723773, Uck.
Uridine => UMP. GTP + Uridine <=> GDP + UMP (R00968, EC 2.7.1.48). Catalysed by uridine kinase: 108723773, Uck.
Uridine => UMP. ITP + Uridine <=> IDP + UMP (R00970). Catalysed by uridine kinase: 108723773, Uck.
Uridine <=> Uracil. Uridine + Orthophosphate <=> Uracil + alpha-D-Ribose 1-phosphate (R01876, EC 2.4.2.3). Catalysed by uridine phosphorylase: 108729211.
Uridine => UMP. dGTP + Uridine <=> dGDP + UMP (R01880). Catalysed by uridine kinase: 108723773, Uck.
Uridine => UMP. dTTP + Uridine <=> dTDP + UMP (R02097). Catalysed by uridine kinase: 108723773, Uck.
Uridine => UMP. dCTP + Uridine <=> dCDP + UMP (R02327). Catalysed by uridine kinase: 108723773, Uck.
Uridine => UMP. dUTP + Uridine <=> dUDP + UMP (R02332). Catalysed by uridine kinase: 108723773, Uck.
UDP => UMP. UDP + H2O <=> UMP + Orthophosphate (R00155, EC 3.6.1.6). Catalysed by ectonucleoside triphosphate diphosphohydrolase 5/6: 108727921; soluble calcium-activated nucleotidase 1: 108724609.
dUMP => dUDP. ATP + dUMP <=> ADP + dUDP (R02098, EC 2.7.4.9). Catalysed by dTMP kinase: 108731991.
dUMP => Deoxyuridine. dUMP + H2O <=> Deoxyuridine + Orthophosphate (R02102, EC 3.1.3.5, 3.1.3.89). Catalysed by 5'-nucleotidase: Nt5b; 5'-deoxynucleotidase: 108720587; 5'-nucleotidase: 108722460.
Deoxyuridine => dUMP. ATP + Deoxyuridine <=> ADP + dUMP (R02099, EC 2.7.1.145). Catalysed by deoxynucleoside kinase: 108727417, dnk (108729376).
Deoxyuridine <=> Uracil. Deoxyuridine + Orthophosphate <=> Uracil + 2-Deoxy-D-ribose 1-phosphate (R02484, EC 2.4.2.3). Catalysed by uridine phosphorylase: 108729211.
dTMP => Thymidine. dTMP + H2O <=> Thymidine + Orthophosphate (R01569, EC 3.1.3.5, 3.1.3.89). Catalysed by 5'-nucleotidase: Nt5b; 5'-deoxynucleotidase: 108720587; 5'-nucleotidase: 108722460.
Thymidine => dTMP. ATP + Thymidine <=> ADP + dTMP (R01567, EC 2.7.1.145). Catalysed by deoxynucleoside kinase: 108727417, dnk.
Cytidine => CMP. ATP + Cytidine <=> ADP + CMP (R00513, EC 2.7.1.48). Catalysed by uridine kinase: 108723773, Uck.
CMP => Cytidine. CMP + H2O <=> Cytidine + Orthophosphate (R00511, EC 3.1.3.5). Catalysed by 5'-nucleotidase: Nt5b; 5'-nucleotidase: 108722460.
Cytidine => CMP. UTP + Cytidine <=> UDP + CMP (R00516). Catalysed by uridine kinase: 108723773, Uck.
CMP <=> CDP. ATP + CMP <=> ADP + CDP (R00512, EC 2.7.4.14). Catalysed by UMP-CMP kinase: Dak1.
dCMP => Deoxycytidine. dCMP + H2O <=> Deoxycytidine + Orthophosphate (R01664, EC 3.1.3.5, 3.1.3.89). Catalysed by 5'-nucleotidase: Nt5b; 5'-deoxynucleotidase: 108720587; 5'-nucleotidase: 108722460.
Deoxycytidine => dCMP. ATP + Deoxycytidine <=> ADP + dCMP (R01666, EC 2.7.1.145). Catalysed by deoxynucleoside kinase: 108727417, dnk.
dCMP <=> dCDP. ATP + dCMP <=> ADP + dCDP (R01665, EC 2.7.4.14). Catalysed by UMP-CMP kinase: Dak1.
2'-Deoxy-5-hydroxymethylcytidine-5'-diphosphate => 2'-Deoxy-5-hydroxymethylcytidine-5'-triphosphate. 2'-Deoxy-5-hydroxymethylcytidine-5'-diphosphate + ATP <=> 2'-Deoxy-5-hydroxymethylcytidine-5'-triphosphate + ADP (R00139, EC 2.7.4.6). Catalysed by nucleoside-diphosphate kinase: nmdyn-D7, awd, 108731373.
Deoxycytidine => Deoxyuridine. Deoxycytidine + H2O <=> Deoxyuridine + Ammonia (R02485, EC 3.5.4.5). Catalysed by cytidine deaminase: 108728906.
Cytidine => CMP. GTP + Cytidine <=> GDP + CMP (R00517, EC 2.7.1.48). Catalysed by uridine kinase: 108723773, Uck.
Cytidine => CMP. dATP + Cytidine <=> dADP + CMP (R01548). Catalysed by uridine kinase: 108723773, Uck.
Cytidine => Uridine. Cytidine + H2O <=> Uridine + Ammonia (R01878, EC 3.5.4.5). Catalysed by cytidine deaminase: 108728906.
Cytidine => CMP. dGTP + Cytidine <=> dGDP + CMP (R02091). Catalysed by uridine kinase: 108723773, Uck.
Cytidine => CMP. dCTP + Cytidine <=> dCDP + CMP (R02371). Catalysed by uridine kinase: 108723773, Uck.
Cytidine => CMP. dUTP + Cytidine <=> dUDP + CMP (R02372). Catalysed by uridine kinase: 108723773, Uck.
P1,P4-Bis(5'-uridyl) tetraphosphate => UTP. P1,P4-Bis(5'-uridyl) tetraphosphate + H2O <=> UTP + UMP (R00969, EC 3.6.1.17). Catalysed by bis(5'-nucleosidyl)-tetraphosphatase: Apf (108722951).
Pseudouridine => Pseudouridine 5'-phosphate. ATP + Pseudouridine <=> ADP + Pseudouridine 5'-phosphate (R03315, EC 2.7.1.83). Catalysed by pseudouridylate synthase / pseudouridine kinase: 108720927.

This pathway is Pyrimidine metabolism - Mycetomoellerius zeteki.
KEGG pathway mzt00240
Class: Metabolism > Nucleotide metabolism

Modules complete in this genome
Pyrimidine degradation, uracil => beta-alanine, thymine => 3-aminoisobutanoate (M00046)
Pyrimidine ribonucleotide biosynthesis, UMP => UDP/UTP,CDP/CTP (M00052)
